Hexose metabolism in Mesorhizobium hawassense

Class: Carbohydrate metabolism. Proteins placed by automatic annotation (unreviewed entries).

Member: aldose 1-epimerase (EC 5.1.3.3). Genes: DPM33_19830 (A0A330HLS1)
  alpha-D-glucose = beta-D-glucose [RHEA:10264]
